# Secondary metabolism > terpenoids > mevalonate pathway > phosphomevalonate kinase

Organism: Triticum turgidum
Source: MapMan bin assignment (PLAZA 5.0)

Genes assigned to this bin (2):
- TRITD4Av1G035500
- TRITD4Bv1G134830

Identifier: 9.1.1.5
Parent bin: Secondary metabolism > terpenoids > mevalonate pathway
